# NAA50
Organism: Homo sapiens
Evidence: text mining, prediction, high-throughput screens or automatic expansion of pathway diagrams; not curated as such by hand
Identifier: Q9GZZ1
Protein name: N-alpha-acetyltransferase 50

Text-mined or predicted regulation:
- Transcription factors without a cited paper, each regulates transcription of NAA50: CEBPA, CTCF, E2F4, MITF, TFAP2C [PAZAR, DoRothEA confidence D]; E2F1 [ENCODE-proximal]; NR2C2 [JASPAR, ReMap, DoRothEA confidence C]